DUMP biosynthesis in Marinococcus halophilus

Class: Pyrimidine metabolism. Proteins placed by automatic annotation (unreviewed entries).

Sub-pathway: dUMP from dCTP
Step 1 of 1: dCTP deaminase (dUMP-forming) (EC 3.5.4.30). Genes: dcd (MHA01_09340, A0A510Y3W8)
  dCTP + 2 H2O = dUMP + NH4(+) + diphosphate [RHEA:19205]
